Organism: Lachancea fermentati. Proteins placed by automatic annotation (unreviewed entries).

Sub-pathway: L-serine from 3-phospho-D-glycerate
Step 1 of 3: phosphoglycerate dehydrogenase (EC 1.1.1.95); 2-oxoglutarate reductase (EC 1.1.1.399). Genes: LAFE_0B04302G (A0A1G4M7Z7)
  (2R)-3-phosphoglycerate + NAD(+) = 3-phosphooxypyruvate + NADH + H(+) [RHEA:12641]
  (R)-2-hydroxyglutarate + NAD(+) = 2-oxoglutarate + NADH + H(+) [RHEA:49612]
Step 2 of 3: phosphoserine transaminase (EC 2.6.1.52). Genes: LAFE_0C07888G (A0A1G4MA57)
  O-phospho-L-serine + 2-oxoglutarate = 3-phosphooxypyruvate + L-glutamate [RHEA:14329]
  4-(phosphooxy)-L-threonine + 2-oxoglutarate = (R)-3-hydroxy-2-oxo-4-phosphooxybutanoate + L-glutamate [RHEA:16573]

Not placed at a step:
Other members. Genes: LAFE_0A07712G (A0A1G4M729)

Pathway: L-serine biosynthesis (amino-acid biosynthesis) in Lachancea fermentati.
